DUMP biosynthesis in Penicillium decumbens

Class: Pyrimidine metabolism. Proteins placed by automatic annotation (unreviewed entries).

Sub-pathway: dUMP from dCTP (dUTP route)
Step 2 of 2: dUTP diphosphatase (EC 3.6.1.23). Genes: PENDEC_c017G05568 (A0A1V6P7Z3)
  dUTP + H2O = dUMP + diphosphate + H(+) [RHEA:10248]
